Organism: Siccibacter turicensis. Proteins placed by automatic annotation (unreviewed entries).

Sub-pathway: UMP from uridine
Step 1 of 1: uridine/cytidine kinase (EC 2.7.1.48). Genes: udk (C7G83_11720, A0A2P8VJP4)
  cytidine + ATP = CMP + ADP + H(+) [RHEA:24674]
  uridine + ATP = UMP + ADP + H(+) [RHEA:16825]

Sub-pathway: uracil from uridine (phosphorylase route)
Step 1 of 1: uridine phosphorylase (EC 2.4.2.3); pyrimidine-nucleoside phosphorylase (EC 2.4.2.2). Genes: C7G83_18940 (A0A2P8VEU7)
  uridine + phosphate = alpha-D-ribose 1-phosphate + uracil [RHEA:24388]

Sub-pathway: UMP from uracil
Step 1 of 1: uracil phosphoribosyltransferase (EC 2.4.2.9). Genes: upp (C7G83_10270, A0A2P8VJ04)
  UMP + diphosphate = 5-phospho-alpha-D-ribose 1-diphosphate + uracil [RHEA:13017]

Pathway: UMP biosynthesis via salvage pathway (pyrimidine metabolism) in Siccibacter turicensis.
